# Chromatin organisation > chromatin structure > DNA wrapping > histone (H4)

Organism: Solanum lycopersicum
Source: MapMan bin assignment (PLAZA 5.0)

Genes assigned to this bin (14):
- LOC101264401 (histone H4)
- Solyc04g011390.1
- Solyc05g054610.1
- Solyc06g005420.1
- Solyc06g005430.1
- Solyc06g072240.1
- Solyc06g075830.2
- Solyc06g075850.1
- Solyc06g075930.1
- Solyc06g075960.1
- Solyc09g007590.1
- Solyc09g007610.3
- Solyc11g072840.1
- Solyc11g072860.2

Identifier: 12.1.1.4
Parent bin: Chromatin organisation > chromatin structure > DNA wrapping
